Clusters of the STRING functional association network
Organism: Vigna angularis

Lsm2-8 complex: LSM5, A0A0L9U2X8, A0A0L9U8A3, LSM8, A0A0L9V5J1, LSM3
Mostly uncharacterized, incl. Short calmodulin-binding motif containing conserved Ile and Gln residues., and Protein of unknown function DUF1644: A0A0L9T8S1, A0A0L9TA22, A0A0L9TFG0, A0A0L9TI16, A0A0L9TJU9, A0A0L9TM67, A0A0L9TNK6, A0A0L9TR21, A0A0L9TUG5, A0A0L9TUJ7, A0A0L9TXT6, A0A0L9TYD1, A0A0L9U7S4, A0A0L9U8R7, A0A0L9U9J7, A0A0L9UAK4, A0A0L9UD10, A0A0L9UFY9, A0A0L9UGE9, A0A0L9UIF3, A0A0L9UJJ0, A0A0L9UMP8, A0A0L9UMQ2, A0A0L9URI7, A0A0L9US10, A0A0L9USV6, A0A0L9UTI0, A0A0L9UVP4, A0A0L9V0U1, A0A0L9V2U5, A0A0L9V3D2, A0A0L9V659, A0A0L9V6T0, A0A0L9VB95, A0A0L9VEH3, A0A0L9VGT0, A0A0L9VHH9, A0A0L9VHP9, A0A0L9VQW1, A0A0L9VTN9, A0A0L9VUE3
Mostly uncharacterized, incl. Short calmodulin-binding motif containing conserved Ile and Gln residues., and PAM2-containing protein CID1/CID2: A0A0L9T8S1, A0A0L9TA22, A0A0L9TFG0, A0A0L9TI16, A0A0L9TJU9, A0A0L9TM67, A0A0L9TNK6, A0A0L9TR21, A0A0L9TUG5, A0A0L9TUJ7, A0A0L9TXT6, A0A0L9TYD1, A0A0L9U7S4, A0A0L9U9J7, A0A0L9UAK4, A0A0L9UD10, A0A0L9UFY9, A0A0L9UGE9, A0A0L9UIF3, A0A0L9UJJ0, A0A0L9UMP8, A0A0L9URI7, A0A0L9USV6, A0A0L9UTI0, A0A0L9UVP4, A0A0L9V0U1, A0A0L9V2U5, A0A0L9V659, A0A0L9VEH3, A0A0L9VHP9, A0A0L9VTN9, A0A0L9VUE3
Mostly uncharacterized, incl. IQ calmodulin-binding motif, and Glycosyltransferase 61: A0A0L9T8S1, A0A0L9TA22, A0A0L9TFG0, A0A0L9TI16, A0A0L9TJU9, A0A0L9TM67, A0A0L9TNK6, A0A0L9TR21, A0A0L9TUG5, A0A0L9TXT6, A0A0L9TYD1, A0A0L9U7S4, A0A0L9U9J7, A0A0L9UAK4, A0A0L9UD10, A0A0L9UGE9, A0A0L9UJJ0, A0A0L9UMP8, A0A0L9USV6, A0A0L9UTI0, A0A0L9UVP4, A0A0L9V659, A0A0L9VEH3, A0A0L9VHP9, A0A0L9VTN9
Mostly uncharacterized, incl. Drought induced 19 protein (Di19), zinc-binding, and Zinc finger protein GIS3/ZFP5/ZFP6: A0A0L9T8S1, A0A0L9TA22, A0A0L9TFG0, A0A0L9TI16, A0A0L9TM67, A0A0L9TR21, A0A0L9TUG5, A0A0L9TYD1, A0A0L9U9J7, A0A0L9UMP8, A0A0L9V659, A0A0L9VEH3, A0A0L9VHP9
Mixed, incl. Zinc finger protein GIS3/ZFP5/ZFP6, and Preprophase band: A0A0L9T8S1, A0A0L9TA22, A0A0L9TFG0, A0A0L9TI16, A0A0L9TR21, A0A0L9TYD1, A0A0L9UMP8, A0A0L9VEH3
Mixed, incl. IQ calmodulin-binding motif, and Glycosyltransferase 61: A0A0L9TNK6, A0A0L9U7S4, A0A0L9UGE9, A0A0L9UJJ0, A0A0L9UTI0
Mixed, incl. Protein of unknown function DUF1644, and Agenet-like domain: A0A0L9U8R7, A0A0L9US10, A0A0L9V3D2, A0A0L9VB95, A0A0L9VHH9
Mixed, incl. BZR family, and Glycogen synthase kinase 3, catalytic domain: A0A0L9TEX4, A0A0L9TIM9, A0A0L9TJ34, A0A0L9TK84, A0A0L9TTF3, A0A0L9TTN6, A0A0L9TXI9, A0A0L9TXJ2, A0A0L9TXJ7, A0A0L9TYS3, A0A0L9TZW0, A0A0L9U310, A0A0L9U4W5, A0A0L9U6W4, A0A0L9U7X2, A0A0L9UGC1, A0A0L9UGN1, A0A0L9UJZ7, A0A0L9ULR6, A0A0L9UM62, A0A0L9UN92, A0A0L9UQT0, A0A0L9URF1, A0A0L9V0C4, A0A0L9V0T1, A0A0L9V5W8, A0A0L9V6K2, A0A0L9V999, A0A0L9V9S3, A0A0L9VF31, A0A0L9VJ38, A0A0L9VLZ6, A0A0L9VND8
Mostly uncharacterized, incl. Zeta toxin, and AtDRB-like, first double-stranded RNA binding domain, plant: A0A0L9TEX4, A0A0L9TIM9, A0A0L9TJ34, A0A0L9TXI9, A0A0L9TXJ7, A0A0L9TYS3, A0A0L9TZW0, A0A0L9U310, A0A0L9U4W5, A0A0L9U6W4, A0A0L9U7X2, A0A0L9UGC1, A0A0L9UJZ7, A0A0L9ULR6, A0A0L9UN92, A0A0L9UQT0, A0A0L9V0C4, A0A0L9V0T1, A0A0L9V6K2, A0A0L9V9S3, A0A0L9VJ38, A0A0L9VLZ6, A0A0L9VND8
Mixed, incl. Zeta toxin, and Seed maturation protein: A0A0L9TEX4, A0A0L9TIM9, A0A0L9TXI9, A0A0L9TXJ7, A0A0L9TYS3, A0A0L9TZW0, A0A0L9U4W5, A0A0L9U7X2, A0A0L9UJZ7, A0A0L9ULR6, A0A0L9UQT0, A0A0L9V0C4, A0A0L9V0T1, A0A0L9V6K2, A0A0L9V9S3, A0A0L9VJ38, A0A0L9VLZ6, A0A0L9VND8
Mostly uncharacterized, incl. protein-FAD linkage, and AtDRB-like, first double-stranded RNA binding domain, plant: A0A0L9TEX4, A0A0L9TXJ7, A0A0L9TZW0, A0A0L9U4W5, A0A0L9ULR6, A0A0L9UQT0, A0A0L9V0C4, A0A0L9V0T1, A0A0L9V6K2, A0A0L9VJ38, A0A0L9VND8
Mixed, incl. AtDRB-like, first double-stranded RNA binding domain, plant, and Protein of unknown function DUF1644: A0A0L9TXJ7, A0A0L9TZW0, A0A0L9ULR6, A0A0L9V0C4, A0A0L9V0T1, A0A0L9V6K2
Mixed, incl. protein-FAD linkage, and Seed maturation protein: A0A0L9TEX4, A0A0L9U4W5, A0A0L9UQT0, A0A0L9VJ38, A0A0L9VND8
Glycogen synthase kinase 3, catalytic domain, and BZR family: A0A0L9TK84, A0A0L9TTF3, A0A0L9TTN6, A0A0L9UGN1, A0A0L9UM62, A0A0L9V5W8, A0A0L9V999
Mixed, incl. Protein of unknown function DUF789, and CCAAT/enhancer-binding protein C/EBP: A0A0L9T396, A0A0L9T3J1, A0A0L9TBP1, A0A0L9THY3, A0A0L9TXS3, A0A0L9TYB5, A0A0L9U0D5, A0A0L9U9G7, A0A0L9UEZ4, A0A0L9UGA8, A0A0L9UIZ9, A0A0L9URN1, A0A0L9UX53, A0A0L9VFJ0, A0A0L9VGE9, A0A0L9VHK6
Mixed, incl. CCAAT/enhancer-binding protein C/EBP, and Homeobox-leucine zipper protein GLABRA2/ANL2/PDF2/ATML1-like: A0A0L9THY3, A0A0L9TXS3, A0A0L9U9G7, A0A0L9UIZ9, A0A0L9URN1
mRNA decay by 5 to 3 exoribonuclease: A0A0L9TBG3, A0A0L9TPE5, A0A0L9UMY8, LSM1-2, A0A0L9VR03
Mixed, incl. PAM2-containing protein CID1/CID2, and Alcohol dehydrogenase transcription factor Myb/SANT-like: A0A0L9TBP1, A0A0L9TYB5, A0A0L9U0D5, A0A0L9UEZ4, A0A0L9VFJ0
Mixed, incl. RF2-like transcription factor, bZIP domain, and Protein of unknown function DUF789: A0A0L9TCH6, A0A0L9TST8, A0A0L9TTE5, A0A0L9TYL1, A0A0L9U178, A0A0L9UWB3, A0A0L9UWK5, A0A0L9VA03, A0A0L9VCB5, A0A0L9VJK9
RF2-like transcription factor, bZIP domain, and WUSCHEL-related homeobox 13-like: A0A0L9U178, A0A0L9UWB3, A0A0L9UWK5, A0A0L9VCB5, A0A0L9VJK9
Protein of unknown function DUF789, and PDDEXK-like family of unknown function: A0A0L9TCH6, A0A0L9TST8, A0A0L9TTE5, A0A0L9TYL1, A0A0L9VA03
Mixed, incl. Dynamin GTPase effector domain, and Tryptophan/tyrosine permease family: A0A0L9T774, A0A0L9T7X4, A0A0L9TBD5, A0A0L9TPM2, A0A0L9TSY1, A0A0L9TX91, A0A0L9U1W4, A0A0L9U576, A0A0L9U5N0, A0A0L9U902, A0A0L9UCC6, A0A0L9UDZ4, A0A0L9UPW6, A0A0L9UQ09, A0A0L9VMX4, A0A0L9VNV5, A0A0L9VPX9, A0A0L9VSU0, A0A0L9VUU9
Dynamin GTPase effector domain, and Tryptophan/tyrosine permease family: A0A0L9TSY1, A0A0L9U1W4, A0A0L9U5N0, A0A0L9UPW6, A0A0L9UQ09, A0A0L9VUU9
Mixed, incl. AKT phosphorylates targets in the cytosol, and Regulation of hydrogen peroxide biosynthetic process: A0A0L9T774, A0A0L9TX91, A0A0L9U576, A0A0L9U902, A0A0L9VPX9, A0A0L9VSU0
Mixed, incl. B3 domain-containing transcription factor LEC2-like, and MYB-like transcription factor EOBI/EOBII-like, plant: A0A0L9TKD6, A0A0L9TYC9, A0A0L9U9X9, A0A0L9UNC9, A0A0L9UT17
Mixed, incl. Protein of unknown function DUF3537, and PDDEXK-like family of unknown function: A0A0L9T6Z4, A0A0L9T9Z1, A0A0L9UJH0, A0A0L9UMH1, A0A0L9VE63, A0A0L9VEF0
Mixed, incl. Domain of unknown function DUF630, and Plant bZIP transcription factors: A0A0L9T8T4, A0A0L9TCX9, A0A0L9TEU0, A0A0L9THL3, A0A0L9TIE5, A0A0L9TQT3, A0A0L9TWG5, A0A0L9TXL9, A0A0L9U1G8, A0A0L9U8D8, A0A0L9U9M9, A0A0L9UBA2, A0A0L9UEH8, A0A0L9UJC2, A0A0L9UPA6, A0A0L9UTJ4, A0A0L9UVU2, A0A0L9V1M3, A0A0L9V2M8, A0A0L9V378, A0A0L9V674, A0A0L9V8U7, A0A0L9VBD9, A0A0L9VBP1
Mixed, incl. Domain of unknown function DUF630, and Plant bZIP transcription factors: A0A0L9T8T4, A0A0L9TCX9, A0A0L9TEU0, A0A0L9THL3, A0A0L9TIE5, A0A0L9TWG5, A0A0L9U1G8, A0A0L9U8D8, A0A0L9U9M9, A0A0L9UBA2, A0A0L9UPA6, A0A0L9UTJ4, A0A0L9UVU2, A0A0L9V1M3, A0A0L9V2M8, A0A0L9V378, A0A0L9V674, A0A0L9VBD9, A0A0L9VBP1
Domain of unknown function DUF630, and Plant bZIP transcription factors: A0A0L9THL3, A0A0L9U8D8, A0A0L9U9M9, A0A0L9UBA2, A0A0L9UPA6, A0A0L9V2M8, A0A0L9VBD9, A0A0L9VBP1
Mixed, incl. Basic leucine zipper 8/43, and B3 domain-containing transcription factor LEC2-like: A0A0L9T8T4, A0A0L9TCX9, A0A0L9TWG5, A0A0L9U1G8, A0A0L9UTJ4, A0A0L9UVU2, A0A0L9V1M3
Mixed, incl. Phytolongin, and Plant bZIP transcription factors: A0A0L9TQT3, A0A0L9TXL9, A0A0L9UEH8, A0A0L9UJC2, A0A0L9V8U7
Mixed, incl. Embryonic morphogenesis, and AT-hook motif nuclear-localized protein: A0A0L9T3D3, A0A0L9TFW0, A0A0L9TJH9, A0A0L9TPW2, A0A0L9TQQ5, A0A0L9TS17, A0A0L9UAC3, A0A0L9UFU9, A0A0L9UIH7, A0A0L9UJ38, A0A0L9UQ54, A0A0L9UQQ7, A0A0L9USE5, A0A0L9V749, A0A0L9VCP1, A0A0L9VI35, A0A0L9VRI3
Embryonic morphogenesis, and Zinc finger, C3HC4 type (RING finger): A0A0L9TJH9, A0A0L9TPW2, A0A0L9UIH7, A0A0L9UJ38, A0A0L9VI35, A0A0L9VRI3
Mixed, incl. Probable E3 ubiquitin-protein ligase XERICO-like, and Cytosol to endoplasmic reticulum transport: A0A0L9T3D3, A0A0L9TFW0, A0A0L9TQQ5, A0A0L9TS17, A0A0L9UAC3, A0A0L9UQ54, A0A0L9USE5, A0A0L9V749
Mostly uncharacterized, incl. Uncharacterised conserved protein UCP031279, and Heavy metal-associated isoprenylated plant protein 47: A0A0L9T6P2, A0A0L9T8I8, A0A0L9T9K8, A0A0L9T9U3, A0A0L9TBS9, A0A0L9TC68, A0A0L9TKN2, A0A0L9TPN0, A0A0L9TVQ9, A0A0L9TWF5, A0A0L9TZ04, A0A0L9U079, A0A0L9U1L5, A0A0L9U1X9, A0A0L9U2N3, A0A0L9U3P7, A0A0L9U3Q1, A0A0L9U5V5, A0A0L9U7G6, A0A0L9U898, A0A0L9UCK0, A0A0L9UH87, A0A0L9UHL6, A0A0L9UI23, A0A0L9ULU1, A0A0L9UMG1, A0A0L9UMI1, A0A0L9UN61, A0A0L9UNA8, A0A0L9UQU8, A0A0L9URM9, A0A0L9UTX7, A0A0L9UUG8, A0A0L9UVC2, A0A0L9UVS2, A0A0L9UW50, A0A0L9UW94, A0A0L9UWS5, A0A0L9V1V0, A0A0L9V1Y4, A0A0L9V5M7, A0A0L9VA33, A0A0L9VC12, A0A0L9VDV4, A0A0L9VIF9, A0A0L9VPD8
Mostly uncharacterized, incl. Uncharacterised conserved protein UCP031279, and Heavy metal-associated isoprenylated plant protein 47: A0A0L9T6P2, A0A0L9T9K8, A0A0L9TC68, A0A0L9TPN0, A0A0L9TWF5, A0A0L9TZ04, A0A0L9U079, A0A0L9U1L5, A0A0L9U1X9, A0A0L9U2N3, A0A0L9U3P7, A0A0L9U5V5, A0A0L9U7G6, A0A0L9UH87, A0A0L9UHL6, A0A0L9UI23, A0A0L9ULU1, A0A0L9UMG1, A0A0L9UMI1, A0A0L9UN61, A0A0L9URM9, A0A0L9UTX7, A0A0L9UUG8, A0A0L9UVC2, A0A0L9UW50, A0A0L9UW94, A0A0L9V1V0, A0A0L9V1Y4, A0A0L9V5M7, A0A0L9VA33, A0A0L9VC12, A0A0L9VDV4, A0A0L9VPD8
Mixed, incl. Uncharacterised conserved protein UCP031279, and Heavy metal-associated isoprenylated plant protein 47: A0A0L9T6P2, A0A0L9T9K8, A0A0L9TPN0, A0A0L9TZ04, A0A0L9U079, A0A0L9U1L5, A0A0L9U1X9, A0A0L9U3P7, A0A0L9U7G6, A0A0L9UH87, A0A0L9UHL6, A0A0L9UI23, A0A0L9ULU1, A0A0L9UMG1, A0A0L9UN61, A0A0L9URM9, A0A0L9UUG8, A0A0L9UVC2, A0A0L9UW94, A0A0L9V1V0, A0A0L9V1Y4, A0A0L9V5M7, A0A0L9VA33, A0A0L9VC12, A0A0L9VPD8
Mixed, incl. Uncharacterised conserved protein UCP031279, and Heavy metal-associated isoprenylated plant protein 47: A0A0L9T6P2, A0A0L9T9K8, A0A0L9TPN0, A0A0L9TZ04, A0A0L9U079, A0A0L9U1L5, A0A0L9U1X9, A0A0L9U3P7, A0A0L9U7G6, A0A0L9UI23, A0A0L9ULU1, A0A0L9UN61, A0A0L9UUG8, A0A0L9UVC2, A0A0L9UW94, A0A0L9V1V0, A0A0L9V1Y4, A0A0L9V5M7, A0A0L9VA33, A0A0L9VPD8
Mixed, incl. Uncharacterised conserved protein UCP031279, and Heavy metal-associated isoprenylated plant protein 47: A0A0L9TZ04, A0A0L9U1L5, A0A0L9U1X9, A0A0L9U3P7, A0A0L9U7G6, A0A0L9UI23, A0A0L9UN61, A0A0L9UVC2, A0A0L9UW94, A0A0L9V1V0, A0A0L9V1Y4, A0A0L9V5M7, A0A0L9VA33, A0A0L9VPD8
